Organism: Mus musculus
Source: Rat Genome Database disease ontology annotations
Evidence codes: ISO sequence orthology

Genes annotated directly (1):
- Mrps34 (mitochondrial ribosomal protein S34): ISO from OMIM; ISO from ClinVar PMID:25741868

Disease: combined oxidative phosphorylation deficiency 32
A combined oxidative phosphorylation deficiency characterized by onset in infancy of delayed psychomotor development and developmental regression that has material basis in homozygous or compound heterozygous mutation in the MRPS34 gene on chromosome 16p13.3.
Identifier: DOID:0111492
Synonyms: COXPD32; MRPS34-RELATED CONDITION
Parent terms: is a autosomal recessive disease; is a combined oxidative phosphorylation deficiency
